FMN biosynthesis in Natranaerobius trueperi

Class: Cofactor biosynthesis. Proteins placed by automatic annotation (unreviewed entries).

Sub-pathway: FMN from riboflavin (ATP route)
Step 1 of 1: riboflavin kinase (EC 2.7.1.26); FAD synthase (EC 2.7.7.2). Genes: ribF (CDO51_04270, A0A226C1N2)
  riboflavin + ATP = FMN + ADP + H(+) [RHEA:14357]
  FMN + ATP + H(+) = FAD + diphosphate [RHEA:17237]
